Organism: Minwuia thermotolerans. Proteins placed by automatic annotation (unreviewed entries).

Sub-pathway: 1,4-dihydroxy-2-naphthoate from chorismate
Step 6 of 7: 1,4-dihydroxy-2-naphthoyl-CoA synthase (EC 4.1.3.36). Genes: menB (CVT23_14370, A0A2M9G092)
  2-succinylbenzoyl-CoA + H(+) = 1,4-dihydroxy-2-naphthoyl-CoA + H2O [RHEA:26562]

Pathway: 1,4-dihydroxy-2-naphthoate biosynthesis (quinol/quinone metabolism) in Minwuia thermotolerans.
